GMP biosynthesis in Sporosarcina luteola

Class: Purine metabolism. Proteins placed by automatic annotation (unreviewed entries).

Other members. Genes: SLU01_21790 (A0A511Z8T3)
